L-homocysteine biosynthesis in Thalassovita mangrovi

Class: Amino-acid biosynthesis. Proteins placed by automatic annotation (unreviewed entries).

Sub-pathway: L-homocysteine from S-adenosyl-L-homocysteine
Step 1 of 1: adenosylhomocysteinase (EC 3.13.2.1). Genes: ahcY (GR167_08430, A0A6L8LH90)
  S-adenosyl-L-homocysteine + H2O = L-homocysteine + adenosine [RHEA:21708]
